Glycogen biosynthesis in Trogon melanurus

Class: Glycan biosynthesis. Proteins placed by automatic annotation (unreviewed entries).

Member: glycogen(starch) synthase (EC 2.4.1.11). Genes: Gys2 (TROMEL_R06435, A0A7L0EHA0)
  [(1->4)-alpha-D-glucosyl](n) + UDP-alpha-D-glucose = [(1->4)-alpha-D-glucosyl](n+1) + UDP + H(+) [RHEA:18549]
Member: UTP--glucose-1-phosphate uridylyltransferase (EC 2.7.7.9). Genes: Ugp2 (TROMEL_R02543, A0A7L0EGC5)
  alpha-D-glucose 1-phosphate + UTP + H(+) = UDP-alpha-D-glucose + diphosphate [RHEA:19889]
